Organism: Lolium perenne

Inferred computationally, by protein orthology, from the curated rice pathway; names of forms and residue numbers follow that pathway's proteins.

Steps:

(1) coumarinic acid-beta-D-glucoside+H2O->coumarinate+beta-D-glucose
Equation: coumarinic acid-beta-D-glucoside + H2O -> coumarinate + beta-D-glucose
Location: cytosol
Catalyst: Homologues of Os3bglu7 - beta-glucosidase (LOC_OS03G49600.1), beta-glucosidase activity (EC 3.2.1.21)
Where:
  coumarinic acid-beta-D-glucoside = 2-(beta-D-glucosyloxy)-cis-cinnamic acid
  coumarinate = 2-(beta-D-glucosyloxy)-cis-cinnamate
  beta-D-glucose = D-glucopyranose
  Homologues of Os3bglu7 - beta-glucosidase (LOC_OS03G49600.1) = any of LOC127348490, KYUSg_chr7.39634, LOC139829854, KYUSg_chr4.13281

Participating genes (4): KYUSg_chr4.13281, KYUSg_chr7.39634, LOC127348490, LOC139829854

These steps make up the pathway: Coumarin biosynthesis (via 2-coumarate)
Plant Reactome R-LPR-1119284; GO: coumarin biosynthetic process (GO:0009805)

Parent pathway: Secondary metabolism